1,2-propanediol degradation in Desulfitobacterium dichloroeliminans LMG P-21439

Class: Polyol metabolism. Proteins placed by automatic annotation (unreviewed entries).

Member: phosphate propanoyltransferase (EC 2.3.1.222). Genes: Desdi_2779 (L0FC15)
  propanoyl-CoA + phosphate = propanoyl phosphate + CoA [RHEA:28046]
